MapMan bin: Protein homeostasis > ubiquitin-proteasome system > ubiquitin-fold protein conjugation > Cullin-based ubiquitylation complexes > CUL4-DDB1 E3 ubiquitin ligase complexes > substrate adaptor activities > substrate adaptor (ABD1)
Species: Carpinus fangiana
Database: MapMan bin assignment (PLAZA 5.0)
Identifier: 19.2.2.8.3.4.2
Parent bin: Protein homeostasis > ubiquitin-proteasome system > ubiquitin-fold protein conjugation > Cullin-based ubiquitylation complexes > CUL4-DDB1 E3 ubiquitin ligase complexes > substrate adaptor activities

Genes assigned to this bin (1):
- Cfa005296
